5-phospho-alpha-D-ribose 1-diphosphate biosynthesis in Corynebacterium pilosum

Class: Metabolic intermediate biosynthesis. Proteins placed by automatic annotation (unreviewed entries).

Sub-pathway: 5-phospho-alpha-D-ribose 1-diphosphate from D-ribose 5-phosphate (route I)
Step 1 of 1: ribose-phosphate diphosphokinase (EC 2.7.6.1). Genes: prs (NCTC11862_01873, A0A376CPD0)
  D-ribose 5-phosphate + ATP = 5-phospho-alpha-D-ribose 1-diphosphate + AMP + H(+) [RHEA:15609]
